Coenzyme metabolism > iron-sulfur cluster assembly machinery > plastid-to-cytosol iron-sulfur cluster transfer > transfer factor (NEET)
Oryza alta, MapMan bin assignment (PLAZA 5.0)

Identifier: 7.11.4.1
Parent bin: Coenzyme metabolism > iron-sulfur cluster assembly machinery > plastid-to-cytosol iron-sulfur cluster transfer

Genes assigned to this bin (2):
- GWHGAZTO043743
- GWHGAZTO091260
